A KEGG organism pathway
Organism: Trametes versicolor (Eukaryotes > Fungi > Basidiomycetes > Agaricomycetes)
The steps and any description are KEGG's general ones. This genome's genes are matched to them by orthology.
Only part of this genome's gene assignments is listed here.

Genes
* TRAVEDRAFT_37590: delta DNA polymerase [K02327; EC 2.7.7.7]
* TRAVEDRAFT_165502: DNA-directed DNA polymerase delta subunit POL31 [K02328]
* TRAVEDRAFT_44661: uncharacterized protein [K03504]
* TRAVEDRAFT_71842: uncharacterized protein [K03505]
* TRAVEDRAFT_37935: UvrD-helicase-domain-containing protein [K03657; EC 5.6.2.4]
* TRAVEDRAFT_175325: proliferating cell nuclear antigen [K04802]
* TRAVEDRAFT_77681: proliferating cell nuclear antigen [K04802]
* TRAVEDRAFT_27847: replication factor-a protein [K07466]
* TRAVEDRAFT_38851: DNA mismatch repair protein MutL [K08734]
* TRAVEDRAFT_171157: DNA mismatch repair protein [K08735]
* TRAVEDRAFT_57899: mismatch repair protein MSH3 [K08736]
* TRAVEDRAFT_172942: DNA mismatch repair protein Msh6 [K08737]
* TRAVEDRAFT_163075: uncharacterized protein [K08739]
* TRAVEDRAFT_145653: replication protein A subunit RPA32 [K10739]
* TRAVEDRAFT_60456: replication factor A protein 3 [K10740]
* TRAVEDRAFT_39409: PIN domain-like protein [K10746; EC 3.1.-.-]
* TRAVEDRAFT_139674: ATP-dependent DNA ligase [K10747; EC 6.5.1.1, 6.5.1.6, 6.5.1.7]
* TRAVEDRAFT_70355: DNA replication factor C large subunit [K10754]
* TRAVEDRAFT_165448: replication factor C [K10755]
* TRAVEDRAFT_55182: P-loop containing nucleoside triphosphate hydrolase protein [K10755]
* TRAVEDRAFT_168084: P-loop containing nucleoside triphosphate hydrolase protein [K10756]
* TRAVEDRAFT_72517: P-loop containing nucleoside triphosphate hydrolase protein [K10756]
* TRAVEDRAFT_59778: DNA mismatch repair protein MutL [K10858]

The pathway described above: Mismatch repair - Trametes versicolor
KEGG pathway tvs03430
Class: Genetic Information Processing > Replication and repair

DNA mismatch repair (MMR) is a highly conserved biological pathway that plays a key role in maintaining genomic stability. MMR corrects DNA mismatches generated during DNA replication, thereby preventing mutations from becoming permanent in dividing cells. MMR also suppresses homologous recombination and was recently shown to play a role in DNA damage signaling. Defects in MMR are associated with genome-wide instability, predisposition to certain types of cancer including HNPCC, resistance to certain chemotherapeutic agents, and abnormalities in meiosis and sterility in mammalian systems. The Escherichia coli MMR pathway has been extensively studied and is well characterized. In E. coli, the mismatch-activated MutS-MutL-ATP complex licenses MutH to incise the nearest unmethylated GATC sequence. UvrD and an exonuclease generate a gap. This gap is filled by pol III and DNA ligase. The GATC sites are then methylated by Dam. Several human MMR proteins have been identified based on their homology to E. coli MMR proteins. These include human homologs of MutS and MutL. Although E. coli MutS and MutL proteins are homodimers, human MutS and MutL homologs are heterodimers. The role of hemimethylated dGATC sites as a signal for strand discrimination is not conserved from E. coli to human. Human MMR is presumed to be nick-directed in vivo, and is thought to discriminate daughter and template strands using a strand-specific nick.
